Coenzyme metabolism > iron-sulfur cluster assembly machinery > mitochondrial ISC system > assembly phase > adrenodoxin
Glycine max, MapMan bin assignment (PLAZA 5.0)

Identifier: 7.11.2.1.5
Parent bin: Coenzyme metabolism > iron-sulfur cluster assembly machinery > mitochondrial ISC system > assembly phase

Genes assigned to this bin (3):
- LOC100787867 (2Fe-2S ferredoxin-like)
- LOC100807931 (2Fe-2S ferredoxin)
- LOC100800358 (adrenodoxin-like protein 2, mitochondrial)
